# Armc12
Organism: Mus musculus (translated from human by orthology)
Identifier: Q80X86
Protein name: Armadillo repeat-containing protein 12

Regulation collected from pathway and interaction resources:
1. E2f4 (Transcription factor E2F4) regulates transcription of Armc12 [HTRIdb; PMID 17531812]